A KEGG organism pathway
Organism: Mangrovibacter phragmitis (Prokaryotes > Bacteria > Enterobacteria > Mangrovibacter)
Genes are placed on KEGG's reference pathway by orthology. The organism may not use every step.

## Reaction sequence 1
1. Pyruvate + Thiamin diphosphate => 2-(alpha-Hydroxyethyl)thiamine diphosphate. Pyruvate + Thiamin diphosphate <=> 2-(alpha-Hydroxyethyl)thiamine diphosphate + CO2 (R00014, EC 1.2.4.1). Catalysed by pyruvate dehydrogenase E1 component: aceE (MPHASIOC01_004492).
2. 2-(alpha-Hydroxyethyl)thiamine diphosphate + Enzyme N6-(lipoyl)lysine <=> [Dihydrolipoyllysine-residue acetyltransferase] S-acetyldihydrolipoyllysine + Thiamin diphosphate (R03270, EC 1.2.4.1). Catalysed by pyruvate dehydrogenase E1 component: aceE.
3. [Dihydrolipoyllysine-residue acetyltransferase] S-acetyldihydrolipoyllysine <=> Acetyl-CoA + Enzyme N6-(dihydrolipoyl)lysine. Acetyl-CoA + Enzyme N6-(dihydrolipoyl)lysine <=> CoA + [Dihydrolipoyllysine-residue acetyltransferase] S-acetyldihydrolipoyllysine (R02569, EC 2.3.1.12). Catalysed by pyruvate dehydrogenase E2 component (dihydrolipoyllysine-residue acetyltransferase): MPHASIOC01_003153, aceF (MPHASIOC01_004491).
- Alternative to steps 1-3: Pyruvate => Acetyl-CoA. Pyruvate + CoA + NAD+ <=> Acetyl-CoA + CO2 + NADH + H+ (R00209, EC 1.2.1.104). Catalysed by pyruvate dehydrogenase E1 component: aceE; dihydrolipoyl dehydrogenase: lpdA (MPHASIOC01_003152), lpdA (MPHASIOC01_004490); pyruvate dehydrogenase E2 component (dihydrolipoyllysine-residue acetyltransferase): MPHASIOC01_003153, aceF. Alternatively: 2 Reduced ferredoxin + Acetyl-CoA + CO2 + 2 H+ <=> 2 Oxidized ferredoxin + Pyruvate + CoA (R01196, EC 1.2.7.1). Catalysed by pyruvate-ferredoxin/flavodoxin oxidoreductase: nifJ (MPHASIOC01_000864), nifJ (MPHASIOC01_001342). Alternatively: Pyruvate + CoA + Oxidized flavodoxin <=> Acetyl-CoA + CO2 + Reduced flavodoxin (R10866, EC 1.2.8.1). Catalysed by pyruvate-ferredoxin/flavodoxin oxidoreductase: nifJ.
4. Enzyme N6-(dihydrolipoyl)lysine <=> Enzyme N6-(lipoyl)lysine. Enzyme N6-(dihydrolipoyl)lysine + NAD+ <=> Enzyme N6-(lipoyl)lysine + NADH + H+ (R07618, EC 1.8.1.4). Catalysed by dihydrolipoyl dehydrogenase: lpdA.

## Reaction sequence 2
1. Acetyl-CoA <=> Acetyl phosphate. Acetyl-CoA + Orthophosphate <=> CoA + Acetyl phosphate (R00230, EC 2.3.1.8). Catalysed by phosphate acetyltransferase: pta (MPHASIOC01_002620).
2. Acetyl phosphate <=> Acetate. ATP + Acetate <=> ADP + Acetyl phosphate (R00315, EC 2.7.2.1). Catalysed by acetate kinase: ackA (MPHASIOC01_002619).

## Reaction sequence 3
1. Phosphoenolpyruvate + CO2 => Oxaloacetate. Orthophosphate + Oxaloacetate <=> H2O + Phosphoenolpyruvate + CO2 (R00345, EC 4.1.1.31). Catalysed by phosphoenolpyruvate carboxylase: ppc (MPHASIOC01_005297).
2. Oxaloacetate <=> (S)-Malate. (S)-Malate + NAD+ <=> Oxaloacetate + NADH + H+ (R00342, EC 1.1.1.37). Catalysed by malate dehydrogenase: mdh (MPHASIOC01_003723).

## Further reactions
- (S)-Malate <=> Pyruvate + CO2. (S)-Malate + NADP+ <=> Pyruvate + CO2 + NADPH + H+ (R00216, EC 1.1.1.40). Catalysed by malate dehydrogenase (oxaloacetate-decarboxylating)(NADP+): maeB (MPHASIOC01_002756).
- Pyruvate <=> Phosphoenolpyruvate. ATP + Pyruvate + H2O <=> AMP + Phosphoenolpyruvate + Orthophosphate (R00199, EC 2.7.9.2). Catalysed by pyruvate, water dikinase: ppsA (MPHASIOC01_001060).
- Phosphoenolpyruvate => Pyruvate. ATP + Pyruvate <=> ADP + Phosphoenolpyruvate (R00200, EC 2.7.1.40). Catalysed by pyruvate kinase: pykF (MPHASIOC01_001074), pyk (MPHASIOC01_001539).
- Acetyl phosphate => Acetate. Acetyl phosphate + H2O <=> Acetate + Orthophosphate (R00317, EC 3.6.1.7). Catalysed by acylphosphatase: yccX (MPHASIOC01_000638).
- Acetyl-CoA + Formate <=> Pyruvate. Acetyl-CoA + Formate <=> CoA + Pyruvate (R00212, EC 2.3.1.54). Catalysed by formate C-acetyltransferase: pflB (MPHASIOC01_000588).
- Acetate <=> Acetyl adenylate. ATP + Acetate <=> Diphosphate + Acetyl adenylate (R00316, EC 6.2.1.1). Catalysed by acetyl-CoA synthetase: acs (MPHASIOC01_005069).
- Acetyl adenylate <=> Acetyl-CoA. Acetyl adenylate + CoA <=> AMP + Acetyl-CoA (R00236, EC 6.2.1.1). Catalysed by acetyl-CoA synthetase: acs.
- Acetyl-CoA => Acetoacetyl-CoA. 2 Acetyl-CoA <=> CoA + Acetoacetyl-CoA (R00238, EC 2.3.1.9). Catalysed by acetyl-CoA C-acetyltransferase: MPHASIOC01_003263.
- Acetyl-CoA => (R)-2-Hydroxybutane-1,2,4-tricarboxylate. Acetyl-CoA + H2O + 2-Oxoglutarate <=> (R)-2-Hydroxybutane-1,2,4-tricarboxylate + CoA (R00271, EC 2.3.3.14). Catalysed by homocitrate synthase NifV: nifV (MPHASIOC01_000875).
- Acetyl-CoA => (S)-Malate. (S)-Malate + CoA <=> Acetyl-CoA + H2O + Glyoxylate (R00472, EC 2.3.3.9). Catalysed by malate synthase: aceB (MPHASIOC01_005154).
- (S)-Malate <=> Pyruvate. (S)-Malate + NAD+ <=> Pyruvate + CO2 + NADH + H+ (R00214, EC 1.1.1.38). Catalysed by malate dehydrogenase (oxaloacetate-decarboxylating): MPHASIOC01_003515.
- Pyruvate => Acetate. Pyruvate + Ubiquinone + H2O <=> Acetate + Ubiquinol + CO2 (R03145, EC 1.2.5.1). Catalysed by pyruvate dehydrogenase (quinone): poxB (MPHASIOC01_003283).
- Acetyl-CoA => Malonyl-CoA. ATP + Acetyl-CoA + HCO3- <=> ADP + Orthophosphate + Malonyl-CoA (R00742, EC 6.4.1.2). Catalysed by acetyl-CoA carboxylase, biotin carboxylase subunit: MPHASIOC01_002206, accC (MPHASIOC01_003742); acetyl-CoA carboxylase carboxyl transferase subunit alpha: accA (MPHASIOC01_004433); acetyl-CoA carboxylase carboxyl transferase subunit beta: accD (MPHASIOC01_002641); acetyl-CoA carboxylase biotin carboxyl carrier protein: MPHASIOC01_002207, accB (MPHASIOC01_003741); acetyl-CoA/propionyl-CoA/long-chain acyl-CoA carboxylase, biotin carboxylase, biotin carboxyl carrier protein: MPHASIOC01_002112.
- Acetyl-CoA => alpha-Isopropylmalate. alpha-Isopropylmalate + CoA <=> Acetyl-CoA + 3-Methyl-2-oxobutanoic acid + H2O (R01213, EC 2.3.3.13). Catalysed by 2-isopropylmalate synthase: leuA (MPHASIOC01_004530).
- Pyruvate <=> (R)-Lactate. (R)-Lactate + Quinone <=> Pyruvate + Hydroquinone (R11591, EC 1.1.5.12). Catalysed by D-lactate dehydrogenase (quinone): dld (MPHASIOC01_002427), dld (MPHASIOC01_003284).
- (R)-Lactate <=> Pyruvate. (R)-Lactate + NAD+ <=> Pyruvate + NADH + H+ (R00704, EC 1.1.1.28). Catalysed by D-lactate dehydrogenase (quinone): dld; D-lactate dehydrogenase: MPHASIOC01_001332.
- Oxaloacetate <=> Phosphoenolpyruvate. ATP + Oxaloacetate <=> ADP + Phosphoenolpyruvate + CO2 (R00341, EC 4.1.1.49). Catalysed by phosphoenolpyruvate carboxykinase (ATP): pckA (MPHASIOC01_003848).
- Phosphoenolpyruvate => Pyruvate. Nucleoside triphosphate + Pyruvate <=> NDP + Phosphoenolpyruvate (R02320, EC 2.7.1.40). Catalysed by pyruvate kinase: pykF, pyk.
- (S)-Malate <=> Fumarate. (S)-Malate <=> Fumarate + H2O (R01082, EC 4.2.1.2). Catalysed by fumarate hydratase D: fumD (MPHASIOC01_003363); fumarate hydratase, class I: fumA (MPHASIOC01_001121), fumA (MPHASIOC01_004291); fumarate hydratase, class II: fumC (MPHASIOC01_001122).
- Fumarate => Succinate. Quinone + Succinate <=> Hydroquinone + Fumarate (R02164, EC 1.3.5.1). Catalysed by succinate dehydrogenase flavoprotein subunit: frdA (MPHASIOC01_004953); succinate dehydrogenase iron-sulfur subunit: MPHASIOC01_004954; succinate dehydrogenase subunit C: frdC (MPHASIOC01_004955); succinate dehydrogenase subunit D: frdD (MPHASIOC01_004956).
- (S)-Malate <=> Oxaloacetate. (S)-Malate + FAD <=> Oxaloacetate + FADH2 (R01257, EC 1.1.5.4). Catalysed by malate dehydrogenase (quinone): mqo (MPHASIOC01_001555).
- (S)-Lactate => Pyruvate. (S)-Lactate + 2 Ferricytochrome c <=> Pyruvate + 2 Ferrocytochrome c + 2 H+ (R00196, EC 1.1.2.3). Catalysed by L-lactate dehydrogenase (cytochrome): lldD (MPHASIOC01_000217).
- (S)-Lactate <=> Pyruvate. (S)-Lactate + NAD+ <=> Pyruvate + NADH + H+ (R00703, EC 1.1.1.27). Catalysed by L-lactate dehydrogenase: MPHASIOC01_001196.
- Ethanol <=> Acetaldehyde. Ethanol + NADP+ <=> Acetaldehyde + NADPH + H+ (R00746, EC 1.1.1.2). Catalysed by alcohol/geraniol dehydrogenase (NADP+): MPHASIOC01_004844; alcohol dehydrogenase (NADP+): MPHASIOC01_002096.
- Acetaldehyde <=> Acetyl-CoA. Acetaldehyde + CoA + NAD+ <=> Acetyl-CoA + NADH + H+ (R00228, EC 1.2.1.10). Catalysed by acetaldehyde dehydrogenase / alcohol dehydrogenase: adhE (MPHASIOC01_001415); acetaldehyde dehydrogenase: MPHASIOC01_003442.
- Acetaldehyde <=> Acetate. Acetaldehyde + NADP+ + H2O <=> Acetate + NADPH + H+ (R00711, EC 1.2.1.-). Catalysed by aldehyde dehydrogenase: MPHASIOC01_001233.
- Ethanol <=> Acetaldehyde. Ethanol + NAD+ <=> Acetaldehyde + NADH + H+ (R00754, EC 1.1.1.1). Catalysed by S-(hydroxymethyl)glutathione dehydrogenase / alcohol dehydrogenase: MPHASIOC01_000309; acetaldehyde dehydrogenase / alcohol dehydrogenase: adhE; alcohol dehydrogenase, propanol-preferring: adhP (MPHASIOC01_002571); alcohol dehydrogenase: fucO (MPHASIOC01_000205), MPHASIOC01_001596.
- (R)-S-Lactoylglutathione => (R)-Lactate. (R)-S-Lactoylglutathione + H2O <=> Glutathione + (R)-Lactate (R01736, EC 3.1.2.6). Catalysed by hydroxyacylglutathione hydrolase: MPHASIOC01_000610, gloB (MPHASIOC01_004409).
- (R)-Lactaldehyde <=> Methylglyoxal. (R)-Lactaldehyde + NAD+ <=> Methylglyoxal + NADH + H+ (R02527, EC 1.1.1.79). Catalysed by glyoxylate/hydroxypyruvate reductase: ghrA (MPHASIOC01_000795).
- (R)-S-Lactoylglutathione <=> Methylglyoxal. (R)-S-Lactoylglutathione <=> Glutathione + Methylglyoxal (R02530, EC 4.4.1.5). Catalysed by lactoylglutathione lyase: gloA (MPHASIOC01_001089).

## Other genes on the map
- ghrB (MPHASIOC01_000255): (GenBank) glyoxylate/hydroxypyruvate reductase GhrB [K00090; EC 1.1.1.79, 1.1.1.81, 1.1.1.215]
- [EC:4.2.1.2]

Name of this pathway: Pyruvate metabolism - Mangrovibacter phragmitis
KEGG pathway mphg00620
Class: Metabolism > Carbohydrate metabolism

## Modules complete in this genome
- Phosphate acetyltransferase-acetate kinase pathway, acetyl-CoA => acetate (M00579)
- CAM (Crassulacean acid metabolism), dark (M00168)
- Pyruvate oxidation, pyruvate => acetyl-CoA (M00307)
